Organism: Candidatus Nitrosarchaeum limnium SFB1, genome GCA_000204585.1 (Nitrososphaerota); 10 of 16 orthologous groups of one pathway present.

- RpoA, DNA-directed RNA polymerase, alpha subunit/40 kD subunit (COG0202): Nlim_1655 (EGG41497.1, 212 aa)
- RpoB, DNA-directed RNA polymerase, beta subunit/140 kD subunit (COG0085): Nlim_1103 (EGG42088.1, 1115 aa)
- RpoC, DNA-directed RNA polymerase, beta' subunit/160 kD subunit (COG0086): Nlim_1102 (EGG42087.1, 1263 aa)
- RpoF, DNA-directed RNA polymerase, subunit F (COG1460): Nlim_1756 (EGG41464.1, 107 aa)
- RpoZ, DNA-directed RNA polymerase, subunit K/omega (COG1758): Nlim_0609 (EGG42428.1, 177 aa)
- RPB5, DNA-directed RNA polymerase, subunit H, RpoH/RPB5 (COG2012): Nlim_1104 (EGG42089.1, 83 aa)
- RPB7, DNA-directed RNA polymerase, subunit E'/Rpb7 (COG1095): Nlim_0969 (EGG42154.1, 160 aa)
- RPB9, DNA-directed RNA polymerase, subunit M/Transcription elongation factor TFIIS (COG1594): Nlim_1482 (EGG41683.1, 103 aa)
- RPB11, DNA-directed RNA polymerase, subunit L/RPAC2 (COG1761): Nlim_1483 (EGG41684.1, 92 aa)
- RPC10, DNA-directed RNA polymerase, subunit RPC12/RpoP, contains C4-type Zn-finger (COG1996): Nlim_0712 (EGG42531.1, 65 aa)
Not found in this genome: RpoD (COG0568), RpoE (COG1595), RpoE (COG3343), RpoEps (COG5503), RpoN (COG1508), FliA (COG1191)

Pathway or system: RNA polymerase.
